Phosphatidylinositol signaling pathway in Owenia fusiformis

Class: Signal transduction. Proteins placed by automatic annotation (unreviewed entries).

Other members. Genes: OFUS_LOCUS3783 (A0A8J1TGK5)
